Gtf3c3
Organism: Mus musculus (translated from human by orthology)
Identifier: Q3TMP1

Regulation collected from pathway and interaction resources:
Signalling regulators without a cited paper, each activates Gtf3c3: Mapk7 [Wang]
Binding partners, no direction known: Brf1 [HPRD, SPIKE; PMID 10373544, 16713569]; Gtf3c5 [HINT, HPRD; PMID 33961781, 37418517, 10373544]; Myc [HINT, IntAct, SPIKE; PMID 17353931, 32814053]